CTP biosynthesis via de novo pathway in Vagococcus humatus

Class: Pyrimidine metabolism. Proteins placed by automatic annotation (unreviewed entries).

Sub-pathway: UDP from UMP (UMPK route)
Step 1 of 1: UMP kinase (EC 2.7.4.22). Genes: pyrH (C7P63_02975, A0A429Z8L9)
  UMP + ATP = UDP + ADP [RHEA:24400]

Sub-pathway: CTP from UDP
Step 2 of 2: CTP synthase (glutamine hydrolyzing) (EC 6.3.4.2). Genes: pyrG (C7P63_03680, A0A3R9YL51)
  UTP + L-glutamine + ATP + H2O = CTP + L-glutamate + ADP + phosphate + 2 H(+) [RHEA:26426]
  L-glutamine + H2O = L-glutamate + NH4(+) [RHEA:15889]
  UTP + NH4(+) + ATP = CTP + ADP + phosphate + 2 H(+) [RHEA:16597]
